Degradation of flavonoids - Segatella hominis
KEGG pathway shoi00946
Organism: Segatella hominis (Prokaryotes > Bacteria > Bacteroidota > Segatella)
Projected from a reference pathway through KEGG orthologs, so not all of it need apply to this organism.
Only part of this genome's gene assignments is listed here.
Class: Metabolism > Biosynthesis of other secondary metabolites

Reactions
Daidzin => Daidzein. Daidzin + H2O <=> Daidzein + beta-D-Glucose (R13051, EC 3.2.1.21). Catalysed by beta-glucosidase: bglX (KUA50_007810), xyl3A (KUA50_014775).
Genistin => Genistein. Genistin + H2O <=> Genistein + beta-D-Glucose (R13052, EC 3.2.1.21). Catalysed by beta-glucosidase: bglX, xyl3A.
Isoquercitrin => Quercetin. Isoquercitrin + H2O <=> Quercetin + beta-D-Glucose (R13065, EC 3.2.1.21). Catalysed by beta-glucosidase: bglX, xyl3A.
Naringenin 7-O-beta-D-glucoside => Naringenin. Naringenin 7-O-beta-D-glucoside + H2O <=> Naringenin + beta-D-Glucose (R13081, EC 3.2.1.21). Catalysed by beta-glucosidase: bglX, xyl3A.
